Protein biosynthesis > organelle machinery > translation termination
Lolium perenne, MapMan bin assignment (PLAZA 5.0)

Identifier: 17.7.5
Parent bin: Protein biosynthesis > organelle machinery
Child terms with annotated genes: Protein biosynthesis > organelle machinery > translation termination > peptide chain release factor (PrfA) (2); Protein biosynthesis > organelle machinery > translation termination > peptide chain release factor (PrfB) (3); Protein biosynthesis > organelle machinery > translation termination > ribosome recycling factor (RRF) (2)

Protein biosynthesis > organelle machinery > translation termination > peptide chain release factor (PrfA) (2):
V3.Lp_chr6_0G20462, V3.Lp_chr4_0G14094

Protein biosynthesis > organelle machinery > translation termination > peptide chain release factor (PrfB) (3):
V3.Lp_chr1_0G13554 V3.Lp_chr2_0G7264 V3.Lp_chr4_0G22014

Protein biosynthesis > organelle machinery > translation termination > ribosome recycling factor (RRF) (2):
V3.Lp_chr2_0G17294, V3.Lp_chr2_0G6410
